Coenzyme A biosynthesis in Candidatus Nitrosotalea okcheonensis

Class: Cofactor biosynthesis. Proteins placed by automatic annotation (unreviewed entries).

Sub-pathway: CoA from (R)-pantothenate
Step 3 of 5: phosphopantothenoylcysteine decarboxylase (EC 4.1.1.36); phosphopantothenate--cysteine ligase (CTP) (EC 6.3.2.5). Genes: coaBC (NCS_11809, A0A2H1FGW5)
  N-[(R)-4-phosphopantothenoyl]-L-cysteine + H(+) = (R)-4'-phosphopantetheine + CO2 [RHEA:16793]
  (R)-4'-phosphopantothenate + L-cysteine + CTP = N-[(R)-4-phosphopantothenoyl]-L-cysteine + CMP + diphosphate + H(+) [RHEA:19397]
Step 4 of 5: pantetheine-phosphate adenylyltransferase (EC 2.7.7.3). Genes: coaD (NCS_11530, A0A2H1FG34)
  (R)-4'-phosphopantetheine + ATP + H(+) = 3'-dephospho-CoA + diphosphate [RHEA:19801]

Not placed at a step:
Member: 3-methyl-2-oxobutanoate hydroxymethyltransferase (EC 2.1.2.11). Genes: panB (NCS_11808, A0A2H1FGU4)
  (6R)-5,10-methylene-5,6,7,8-tetrahydrofolate + 3-methyl-2-oxobutanoate + H2O = 2-dehydropantoate + (6S)-5,6,7,8-tetrahydrofolate [RHEA:11824]
Member: 4-phosphopantoate--beta-alanine ligase (EC 6.3.2.36). Genes: NCS_11807 (A0A2H1FGV0)
  (R)-4-phosphopantoate + beta-alanine + ATP = (R)-4'-phosphopantothenate + AMP + diphosphate + H(+) [RHEA:27930]
Member: pantoate kinase (EC 2.7.1.169). Genes: NCS_11806 (A0A2H1FGY1)
  (R)-pantoate + ATP = (R)-4-phosphopantoate + ADP + H(+) [RHEA:28246]
Member: GTP-dependent dephospho-CoA kinase (EC 2.7.1.237). Genes: NCS_10421 (A0A2H1FCX2)
  3'-dephospho-CoA + GTP = GDP + CoA + H(+) [RHEA:61156]
